C5-Branched dibasic acid metabolism - Curtobacterium aetherium
KEGG pathway cuf00660
Organism: Curtobacterium aetherium (Prokaryotes > Bacteria > Actinomycetota > Curtobacterium)
Genes are placed on KEGG's reference pathway by orthology. The organism may not use every step.
Only part of this genome's gene assignments is listed here.
Class: Metabolism > Carbohydrate metabolism

Reactions
- (R)-2-Methylmalate <=> 2-Methylmaleate. (R)-2-Methylmalate <=> 2-Methylmaleate + H2O (R03896, EC 4.2.1.35). Catalysed by 3-isopropylmalate/(R)-2-methylmalate dehydratase large subunit: leuC (KM842_03540); 3-isopropylmalate/(R)-2-methylmalate dehydratase small subunit: leuD (KM842_03545).
- 2-Methylmaleate <=> D-erythro-3-Methylmalate. 2-Methylmaleate + H2O <=> D-erythro-3-Methylmalate (R03898, EC 4.2.1.35). Catalysed by 3-isopropylmalate/(R)-2-methylmalate dehydratase large subunit: leuC; 3-isopropylmalate/(R)-2-methylmalate dehydratase small subunit: leuD.
- Pyruvate => (S)-2-Acetolactate. (S)-2-Acetolactate + CO2 <=> 2 Pyruvate (R00226, EC 2.2.1.6). Catalysed by acetolactate synthase I/III small subunit: ilvN (KM842_03395).
- Itaconate <=> Itaconyl-CoA. ATP + Itaconate + CoA <=> ADP + Orthophosphate + Itaconyl-CoA (R02404, EC 6.2.1.5). Catalysed by succinyl-CoA synthetase alpha subunit: sucD (KM842_14935); succinyl-CoA synthetase beta subunit: sucC (KM842_14930).
